A KEGG organism pathway
Organism: Malaciobacter pacificus (Prokaryotes > Bacteria > Campylobacterota > Malaciobacter)
Genes are placed on KEGG's reference pathway by orthology. The organism may not use every step.

Reactions:
* 2-Chloroethanol => Chloroacetaldehyde. 2-Chloroethanol + 2 Ferricytochrome c <=> Chloroacetaldehyde + 2 Ferrocytochrome c + 2 H+ (R05285, EC 1.1.2.8). Catalysed by alcohol dehydrogenase (cytochrome c): APAC_0386, APAC_0390.
* Chloroacetic acid => Glycolate. Chloroacetic acid + H2O <=> Glycolate + Hydrochloric acid (R05287, EC 3.8.1.3). Catalysed by haloacetate dehalogenase: APAC_1605.

The pathway described above: Chloroalkane and chloroalkene degradation - Malaciobacter pacificus
KEGG pathway apai00625
Class: Metabolism > Xenobiotics biodegradation and metabolism
